Selenocysteinyl-tRNA(Sec) biosynthesis in Sagittarius serpentarius

Class: Aminoacyl-tRNA biosynthesis. Proteins placed by automatic annotation (unreviewed entries).

Sub-pathway: selenocysteinyl-tRNA(Sec) from L-seryl-tRNA(Sec) (archaeal/eukaryal route)
Step 2 of 2: O-phospho-L-seryl-tRNA(Sec):L-selenocysteinyl-tRNA synthase (EC 2.9.1.2). Genes: Sepsecs (SAGSER_R06094, A0A7L2HTC8)
  O-phospho-L-seryl-tRNA(Sec) + selenophosphate + H2O = L-selenocysteinyl-tRNA(Sec) + 2 phosphate [RHEA:25041]
